# Pancreatic secretion - Leptonychotes weddellii (Weddell seal)
KEGG pathway lww04972
Organism: Leptonychotes weddellii (Weddell seal) (Eukaryotes > Animals > Mammals > Carnivora)
Genes are placed on KEGG's reference pathway by orthology. The organism may not use every step.
Class: Organismal Systems > Digestive system

## Interactions and regulation (reference wiring, genes placed by orthology)
Key: -> activation, -| inhibition, => induced expression, =| repressed expression, --- binding, -+- dissociation, ..> indirect effect, -/- lost interaction, ... state change.
Acetylcholine -> CHRM3
CHRM3 -> GNAQ
GNAQ -> PLCB1 group (PLCB1, PLCB2, PLCB3, PLCB4)
PLCB1 group -> Diacylglycerol; D-myo-Inositol 1,4,5-trisphosphate
Diacylglycerol -> PRKCB/PRKCG
D-myo-Inositol 1,4,5-trisphosphate -> ITPR1/ITPR2/ITPR3
CCK is linked to CCKAR (relation type not given)
CCKAR -> GNAQ
CCKAR -> CD38/BST1 (indirect effect)
CD38/BST1 -> Cyclic ADP-ribose; Nicotinic acid adenine dinucleotide phosphate
Cyclic ADP-ribose -> RYR2
Nicotinic acid adenine dinucleotide phosphate -> TPCN2
Calcium cation ..> KCNQ1
Calcium cation -> CLCA1/CLCA4/102728641 [CLCA3_4]
Calcium cation -> RYR2
SCT is linked to SCTR (relation type not given)
SCTR -> 102742813 [GNAS]/102743109 [GNAS]
102742813 [GNAS]/102743109 [GNAS] -> ADCY1 group (ADCY1, ADCY3, ADCY4, ADCY6, ADCY7, ADCY8, ADCY9, 102729355 [ADCY4])
ADCY1 group -> 3',5'-Cyclic AMP
3',5'-Cyclic AMP -> CFTR (indirect effect)

## Genes
PLA2G1B (102725732): phospholipase A2 [K01047; EC 3.1.1.4]
PLA2G12B (102725882): group XIIB secretory phospholipase A2-like protein isoform X1 [K01047; EC 3.1.1.4]
PLA2G2D (102734445): group IID secretory phospholipase A2-like isoform X1 [K01047; EC 3.1.1.4]
PLA2G2E (102734737): group IIE secretory phospholipase A2 [K01047; EC 3.1.1.4]
PLA2G3 (102739977): group 3 secretory phospholipase A2 [K01047; EC 3.1.1.4]
PLA2G12A (102741726): group XIIA secretory phospholipase A2 [K01047; EC 3.1.1.4]
PLA2G5 (102745430): calcium-dependent phospholipase A2 [K01047; EC 3.1.1.4]
PLA2G2F (102745741): group IIF secretory phospholipase A2 [K01047; EC 3.1.1.4]
PLA2G2C (102746056): LOW QUALITY PROTEIN: putative inactive group IIC secretory phospholipase A2 [K01047; EC 3.1.1.4]
102748012: group 10 secretory phospholipase A2 [K01047; EC 3.1.1.4]
AMY2B (102738443): alpha-amylase 2B [K01176; EC 3.2.1.1]
CD38 (102748690): ADP-ribosyl cyclase/cyclic ADP-ribose hydrolase 1 [K01242; EC 3.2.2.6, 2.4.99.20]
CPB1 (102733422): carboxypeptidase B [K01291; EC 3.4.17.2]
CPA2 (102748723): carboxypeptidase A2 [K01298; EC 3.4.17.15]
CPB2 (102726651): carboxypeptidase B2 [K01300; EC 3.4.17.20]
CTRB1 (102746114): chymotrypsinogen 2 [K01310; EC 3.4.21.1]
102746413: LOW QUALITY PROTEIN: chymotrypsinogen B-like [K01310; EC 3.4.21.1]
102747894: LOW QUALITY PROTEIN: chymotrypsinogen B [K01310; EC 3.4.21.1]
PRSS2 (102738811): trypsin-2 [K01312; EC 3.4.21.4]
102739415: cationic trypsin-like [K01312; EC 3.4.21.4]
102741213: LOW QUALITY PROTEIN: cationic trypsin-like [K01312; EC 3.4.21.4]
102746812: proproteinase E isoform X1 [K01345; EC 3.4.21.70]
FXYD2 (102739126): sodium/potassium-transporting ATPase subunit gamma [K01538]
ATP1A1 (102738746): sodium/potassium-transporting ATPase subunit alpha-1 [K01539; EC 7.2.2.13]
ATP1A3 (102743274): sodium/potassium-transporting ATPase subunit alpha-3 isoform X1 [K01539; EC 7.2.2.13]
102749975: sodium/potassium-transporting ATPase subunit alpha-2 isoform X1 [K01539; EC 7.2.2.13]
ATP1A4 (102750268): sodium/potassium-transporting ATPase subunit alpha-4 [K01539; EC 7.2.2.13]
ATP1B2 (102726717): sodium/potassium-transporting ATPase subunit beta-2 isoform X1 [K01540]
ATP1B1 (102729854): sodium/potassium-transporting ATPase subunit beta-1 [K01540]
ATP1B3 (102735480): sodium/potassium-transporting ATPase subunit beta-3 [K01540]
ATP1B4 (102739737): protein ATP1B4 isoform X2 [K01540]
CHRM3 (102732556): muscarinic acetylcholine receptor M3 [K04131]
CCKAR (102739104): cholecystokinin receptor type A [K04194]
RAP1A (102742414): ras-related protein Rap-1A [K04353]
RAC1 (102733229): ras-related C3 botulinum toxin substrate 1 [K04392]
102738654: LOW QUALITY PROTEIN: transforming protein RhoA-like [K04513]
102739474: transforming protein RhoA-like [K04513]
SCTR (102749569): secretin receptor [K04588]
102742813: guanine nucleotide-binding protein G(s) subunit alpha [K04632]
102743109: guanine nucleotide-binding protein G(s) subunit alpha [K04632]
GNAQ (102731450): guanine nucleotide-binding protein G(q) subunit alpha [K04634]
KCNQ1 (102739292): potassium voltage-gated channel KQT-like subfamily member 1 [K04926]
ITPR1 (102739407): inositol 1,4,5-trisphosphate receptor type 1 [K04958]
ITPR2 (102735685): inositol 1,4,5-trisphosphate receptor type 2 [K04959]
ITPR3 (102745629): inositol 1,4,5-trisphosphate receptor type 3 [K04960]
RYR2 (102729122): ryanodine receptor 2 [K04962]
TRPC1 (102741872): transient receptor potential cation channel subfamily C member 1 [K04964]
CLCA1 (102738682): calcium-activated chloride channel regulator 1 [K05027]
102728641: calcium-activated chloride channel regulator 3/4 [K05030]
CLCA4 (102728944): calcium-activated chloride channel regulator 3/4 [K05030]
CFTR (102736525): cystic fibrosis transmembrane conductance regulator [K05031; EC 5.6.1.6]
CCK (102738434): cholecystokinin [K05226]
SCT (102734938): secretin [K05263]
SLC9A1 (102739307): sodium/hydrogen exchanger 1 [K05742]
ATP2B3 (102726124): plasma membrane calcium-transporting ATPase 3 [K05850; EC 7.2.2.10]
ATP2B2 (102738408): plasma membrane calcium-transporting ATPase 2 isoform X1 [K05850; EC 7.2.2.10]
ATP2B4 (102739967): plasma membrane calcium-transporting ATPase 4 [K05850; EC 7.2.2.10]
ATP2B1 (102745101): plasma membrane calcium-transporting ATPase 1 isoform X1 [K05850; EC 7.2.2.10]
ATP2A1 (102740475): sarcoplasmic/endoplasmic reticulum calcium ATPase 1 [K05853; EC 7.2.2.10]
ATP2A2 (102743473): sarcoplasmic/endoplasmic reticulum calcium ATPase 2 [K05853; EC 7.2.2.10]
ATP2A3 (102746427): sarcoplasmic/endoplasmic reticulum calcium ATPase 3 [K05853; EC 7.2.2.10]
PLCB1 (102736489): 1-phosphatidylinositol 4,5-bisphosphate phosphodiesterase beta-1 [K05858; EC 3.1.4.11]
PLCB2 (102739019): 1-phosphatidylinositol 4,5-bisphosphate phosphodiesterase beta-2 isoform X1 [K05858; EC 3.1.4.11]
PLCB3 (102750198): 1-phosphatidylinositol 4,5-bisphosphate phosphodiesterase beta-3 [K05858; EC 3.1.4.11]
PLCB4 (102751213): 1-phosphatidylinositol 4,5-bisphosphate phosphodiesterase beta-4 [K05858; EC 3.1.4.11]
RAP1B (102732389): ras-related protein Rap-1b [K07836]
RAB3D (102748097): Ras-related protein Rab-3D [K07884]
RAB8A (102737793): Ras-related protein Rab-8A [K07901]
RAB11A (102737845): ras-related protein Rab-11A [K07904]
ADCY1 (102739347): adenylate cyclase type 1 [K08041; EC 4.6.1.1]
ADCY3 (102741598): adenylate cyclase type 3 [K08043; EC 4.6.1.1]
102729355: adenylate cyclase type 4-like isoform X1 [K08044; EC 4.6.1.1]
ADCY4 (102750941): adenylate cyclase type 4 [K08044; EC 4.6.1.1]
ADCY6 (102734024): adenylate cyclase type 6 isoform X1 [K08046; EC 4.6.1.1]
ADCY7 (102732736): adenylate cyclase type 7 isoform X1 [K08047; EC 4.6.1.1]
ADCY8 (102733005): adenylate cyclase type 8-like [K08048; EC 4.6.1.1]
ADCY9 (102728665): adenylate cyclase type 9 [K08049; EC 4.6.1.1]
CPA1 (102749023): carboxypeptidase A1 [K08779; EC 3.4.17.1]
CPA3 (102733714): mast cell carboxypeptidase A [K08780; EC 3.4.17.1]
CTRL (102734636): LOW QUALITY PROTEIN: chymotrypsin-like protease CTRL-1 [K09632; EC 3.4.21.-]
SLC12A2 (102736213): solute carrier family 12 (sodium/potassium/chloride transporter), member 2 [K10951]
CEL (102739417): bile salt-activated lipase [K12298; EC 3.1.1.3, 3.1.1.13]
SLC4A4 (102742609): electrogenic sodium bicarbonate cotransporter 1 isoform X4 [K13575]
SLC4A2 (102733341): anion exchange protein 2 isoform X1 [K13855]
PNLIP (102731046): pancreatic triacylglycerol lipase [K14073; EC 3.1.1.3]
PNLIPRP1 (102736118): inactive pancreatic lipase-related protein 1 [K14074; EC 3.1.1.3]
102749888: pancreatic lipase-related protein 2 [K14075; EC 3.1.1.3]
TPCN2 (102730791): two pore calcium channel protein 2 [K14077]
SLC26A3 (102744564): solute carrier family 26 (chloride anion exchanger), member 3 [K14078]
BST1 (102748987): ADP-ribosyl cyclase/cyclic ADP-ribose hydrolase 2 isoform X2 [K18152; EC 3.2.2.6, 2.4.99.20]
CA2 (102738329): carbonic anhydrase 2 [K18245; EC 4.2.1.1]
PRKCB (102732903): protein kinase C beta type [K19662; EC 2.7.11.13]
PRKCG (102741890): protein kinase C gamma type [K19663; EC 2.7.11.13]
